Pathway: Biosynthesis of various plant secondary metabolites - Methanocella arvoryzae
KEGG pathway rci00999
Organism: Methanocella arvoryzae (Prokaryotes > Archaea > Methanobacteriota > Methanocella)
The steps and any description are KEGG's general ones. This genome's genes are matched to them by orthology.
Class: Metabolism > Biosynthesis of other secondary metabolites

[Reactions]
* L-Methionine => S-Adenosyl-L-methionine. Orthophosphate + Diphosphate + S-Adenosyl-L-methionine <=> ATP + L-Methionine + H2O (R00177, EC 2.5.1.6). Catalysed by S-adenosylmethionine synthetase: mat (RCIX2255), metK (RRC334).
* cis-beta-D-Glucosyl-2-hydroxycinnamate => cis-2-Hydroxycinnamate. cis-beta-D-Glucosyl-2-hydroxycinnamate + H2O <=> cis-2-Hydroxycinnamate + D-Glucose (R04998, EC 3.2.1.21). Catalysed by beta-glucosidase: bglX (LRC258).
* 3-Dehydroshikimate => 3,5-Dehydroshikimate. 3-Dehydroshikimate + NADP+ <=> 3,5-Dehydroshikimate + NADPH + H+ (R12885, EC 1.1.1.25). Catalysed by shikimate dehydrogenase: aroE (RCIX1312).
